Organism: Peptostreptococcus stomatis DSM 17678. Proteins placed by automatic annotation (unreviewed entries).

Member: phosphatidylglycerol--prolipoprotein diacylglyceryl transferase (EC 2.5.1.145). Genes: lgt (HMPREF0634_0503, E0E3K9)
  L-cysteinyl-[prolipoprotein] + a 1,2-diacyl-sn-glycero-3-phospho-(1'-sn-glycerol) = an S-1,2-diacyl-sn-glyceryl-L-cysteinyl-[prolipoprotein] + sn-glycerol 1-phosphate + H(+) [RHEA:56712]

Pathway: lipoprotein biosynthesis (diacylglyceryl transfer) (protein modification) in Peptostreptococcus stomatis DSM 17678.
